L-serine biosynthesis in Pelagivirga sediminicola

Class: Amino-acid biosynthesis. Proteins placed by automatic annotation (unreviewed entries).

Sub-pathway: L-serine from 3-phospho-D-glycerate
Step 1 of 3: phosphoglycerate dehydrogenase (EC 1.1.1.95). Genes: DC366_08480 (A0A2T7G763)
  (2R)-3-phosphoglycerate + NAD(+) = 3-phosphooxypyruvate + NADH + H(+) [RHEA:12641]
Step 2 of 3: phosphoserine transaminase (EC 2.6.1.52). Genes: DC366_08485 (A0A2T7G776)
  O-phospho-L-serine + 2-oxoglutarate = 3-phosphooxypyruvate + L-glutamate [RHEA:14329]
Step 3 of 3: phosphoserine phosphatase (EC 3.1.3.3). Genes: serB (DC366_08490, A0A2T7G782)
  O-phospho-L-serine + H2O = L-serine + phosphate [RHEA:21208]
  O-phospho-D-serine + H2O = D-serine + phosphate [RHEA:24873]
